Pectin degradation in Caldicellulosiruptor obsidiansis OB47

Class: Glycan metabolism. Proteins placed by automatic annotation (unreviewed entries).

Sub-pathway: 2-dehydro-3-deoxy-D-gluconate from pectin
Step 4 of 5: 5-dehydro-4-deoxy-D-glucuronate isomerase (EC 5.3.1.17). Genes: kduI (COB47_2148, D9TGZ8)
  5-dehydro-4-deoxy-D-glucuronate = 3-deoxy-D-glycero-2,5-hexodiulosonate [RHEA:23896]
